D-ribose degradation in Paenibacillus xylanivorans

Class: Carbohydrate metabolism. Proteins placed by automatic annotation (unreviewed entries).

Sub-pathway: D-ribose 5-phosphate from beta-D-ribopyranose
Step 1 of 2: D-ribose pyranase (EC 5.4.99.62). Genes: rbsD (AMS66_11945, A0A0M9BPT9)
  beta-D-ribopyranose = beta-D-ribofuranose [RHEA:25432]
Step 2 of 2: ribokinase (EC 2.7.1.15). Genes: rbsK (AMS66_11940, A0A0M9BRB8), rbsK (AMS66_00840, A0A0M9BSW7)
  D-ribose + ATP = D-ribose 5-phosphate + ADP + H(+) [RHEA:13697]
